Organism: Pisum sativum
Source: MapMan bin assignment (PLAZA 5.0)

Metal cation transporter (12):
Psat2g130680, Psat3g021840, Psat3g060080, Psat4g227280, Psat5g253880, Psat5g308400, Psat6g102840, Psat6g139360, Psat6g214520, Psat6g214600, Psat7g043080, Psat7g062520

Metal cation transporter (3):
Psat1g170120, Psat1g212920, Psat2g016080

MapMan bin: Solute transport > channels > CorA family
Identifier: 24.3.3
Parent bin: Solute transport > channels
Child terms with annotated genes: Solute transport > channels > CorA family > metal cation transporter (MRS/MGT) (12); Solute transport > channels > CorA family > metal cation transporter (CorA) (3)
